EMBL GEMs Sulfitobacter mediterraneus KCTC 32188: Carbohydrates and related molecules
Organism: Sulfitobacter mediterraneus KCTC 32188
5 reactions and 4 genes.
The model file names no subsystems; reactions are grouped by the subsystem or pathway that their identifiers have in BiGG, VMH, KEGG or MetaCyc, so a group may be only a fragment of its pathway.

1. Aldehyde dehydrogenase  propanal  NAD
   H2O + NAD+ + Propanal -> 2 H+ + NADH + Propionate (n-C3:0)  (cytosol)
   Genes: WP_025049465.1

2. FORAMD, EC 3.5.1.49
   H2O + Formamide -> Formate + Ammonium  (cytosol)
   Genes: JNX02_RS05010 [WP_025046372_1] or WP_025049423.1

3. Glyoxalate carboligase, EC 4.1.1.47
   2 Glyoxylate + H+ -> CO2 + 2 Hydroxy 3 oxopropanoate  (cytosol)

4. 2 hydroxy 3 oxopropionate reductase  NAD, EC 1.1.1, 1.1.1.60
   (R)-Glycerate + NAD+ <-> H+ + NADH + 2 Hydroxy 3 oxopropanoate  (cytosol)
   Genes: WP_025046208.1

5. Inositol catabolic reactions  lumped
   ATP + 2-Inosose -> ADP + Dihydroxyacetone phosphate + 2 H+ + Malonate semialdehyde  (cytosol)

Genes: WP_025049465.1, JNX02_RS05010, WP_025049423.1, WP_025046208.1